EMBL GEMs Roseovarius azorensis DSM 100674: Purine and Pyrimidine Biosynthesis
Organism: Roseovarius azorensis DSM 100674
20 reactions and 21 genes.
The model file names no subsystems; reactions are grouped by the subsystem or pathway that their identifiers have in BiGG, VMH, KEGG or MetaCyc, so a group may be only a fragment of its pathway.

1. Adenylosuccinate synthase, EC 6.3.4.4
   L-Aspartate + GTP + IMP -> N6-(1,2-Dicarboxyethyl)-AMP + GDP + 2 H+ + Phosphate  (cytosol)
   Genes: WP_093039006.1

2. Adenylsuccinate lyase, EC 4.3.2.2
   N6-(1,2-Dicarboxyethyl)-AMP <-> AMP + Fumarate  (cytosol)
   Genes: WP_093033658.1

3. Adenylosuccinate lyase, EC 4.3.2.2
   (S)-2-[5-Amino-1-(5-phospho-D-ribosyl)imidazole-4-carboxamido]succinate <-> 5-Amino-1-(5-Phospho-D-ribosyl)imidazole-4-carboxamide + Fumarate  (cytosol)
   Genes: WP_093033658.1

4. Phosphoribosylaminoimidazolecarboxamide formyltransferase, EC 2.1.2.3
   10-Formyltetrahydrofolate + 5-Amino-1-(5-Phospho-D-ribosyl)imidazole-4-carboxamide <-> 5-Formamido-1-(5-phospho-D-ribosyl)imidazole-4-carboxamide + 5,6,7,8-Tetrahydrofolate  (cytosol)
   Genes: WP_093036501.1

5. IMP cyclohydrolase, EC 3.5.4.10
   H2O + IMP <-> 5-Formamido-1-(5-phospho-D-ribosyl)imidazole-4-carboxamide  (cytosol)
   Genes: WP_093036501.1

6. Phosphoribosylglycinamide formyltransferase, EC 2.1.2.2
   10-Formyltetrahydrofolate + N1-(5-Phospho-D-ribosyl)glycinamide <-> N2-Formyl-N1-(5-phospho-D-ribosyl)glycinamide + H+ + 5,6,7,8-Tetrahydrofolate  (cytosol)
   Genes: WP_093031697.1

7. Phosphoribosylformylglycinamidine synthase, EC 6.3.5.3
   ATP + N2-Formyl-N1-(5-phospho-D-ribosyl)glycinamide + L-Glutamine + H2O -> ADP + 2-(Formamido)-N1-(5-phospho-D-ribosyl)acetamidine + L-Glutamate + H+ + Phosphate  (cytosol)
   Genes: WP_093031725.1 or WP_093038961.1

8. Phosphoribosylaminoimidazole synthase, EC 6.3.3.1
   ATP + 2-(Formamido)-N1-(5-phospho-D-ribosyl)acetamidine -> ADP + 5-amino-1-(5-phospho-D-ribosyl)imidazole + 2 H+ + Phosphate  (cytosol)
   Genes: WP_093031694.1

9. Aspartate carbamoyltransferase, EC 2.1.3.2
   L-Aspartate + Carbamoyl phosphate -> N-Carbamoyl-L-aspartate + H+ + Phosphate  (cytosol)
   Genes: WP_093038536.1

10. Dihydroorotase, EC 3.5.2.3
   (S)-Dihydroorotate + H2O <-> N-Carbamoyl-L-aspartate + H+  (cytosol)
   Genes: WP_093034273.1 or WP_093038452.1

11. CTP synthase (glutamine), EC 6.3.4.2
   ATP + L-Glutamine + H2O + UTP -> ADP + CTP + L-Glutamate + 2 H+ + Phosphate  (cytosol)
   Genes: WP_093038991.1

12. Dihydroorotic acid (menaquinone-8)
   (S)-Dihydroorotate + Menaquinone 8 -> Menaquinol 8 + Orotate  (cytosol)

13. Orotate phosphoribosyltransferase, EC 2.4.2.10
   Orotidine 5'-phosphate + Diphosphate <-> Orotate + 5-Phospho-alpha-D-ribose 1-diphosphate  (cytosol)
   Genes: WP_093033712.1

14. Glutamine phosphoribosyldiphosphate amidotransferase, EC 2.4.2.14
   L-Glutamine + H2O + 5-Phospho-alpha-D-ribose 1-diphosphate -> L-Glutamate + Diphosphate + 5-Phospho-beta-D-ribosylamine  (cytosol)
   Genes: WP_093038848.1

15. Phosphoribosylglycinamide synthase, EC 6.3.4.13
   ATP + Glycine + 5-Phospho-beta-D-ribosylamine <-> ADP + N1-(5-Phospho-D-ribosyl)glycinamide + H+ + Phosphate  (cytosol)
   Genes: WP_093031694.1 or WP_093034051.1

16. IMP dehydrogenase, EC 1.1.1.205
   H2O + IMP + NAD+ -> H+ + NADH + Xanthosine 5'-phosphate  (cytosol)
   Genes: WP_093038122.1 or WP_093038926.1

17. GMP synthase, EC 6.3.5.2
   ATP + Ammonium + Xanthosine 5'-phosphate -> AMP + GMP + 2 H+ + Diphosphate  (cytosol)
   Genes: WP_093033607.1 or WP_093035089.1

18. GMP synthase, EC 6.3.5.2
   ATP + L-Glutamine + H2O + Xanthosine 5'-phosphate -> AMP + L-Glutamate + GMP + 2 H+ + Diphosphate  (cytosol)
   Genes: WP_093033607.1 or WP_093035089.1 or WP_093038782.1

19. Orotidine-5'-phosphate decarboxylase, EC 4.1.1.23
   H+ + Orotidine 5'-phosphate -> CO2 + UMP  (cytosol)
   Genes: WP_093035614.1

20. Phosphoribosylaminoimidazolesuccinocarboxamide synthase, EC 6.3.2.6
   5-amino-1-(5-phospho-D-ribosyl)imidazole-4-carboxylate + L-Aspartate + ATP -> (S)-2-[5-Amino-1-(5-phospho-D-ribosyl)imidazole-4-carboxamido]succinate + ADP + H+ + Phosphate  (cytosol)
   Genes: WP_093031719.1

Genes: WP_093033658.1, WP_093039006.1, WP_093036501.1, WP_093038536.1, WP_093038991.1, WP_093034273.1, WP_093038452.1, WP_093031697.1, WP_093038848.1, WP_093033607.1, WP_093035089.1, WP_093038782.1, WP_093038122.1, WP_093038926.1, WP_093035614.1, WP_093033712.1, WP_093031694.1, WP_093034051.1, WP_093031719.1, WP_093031725.1, WP_093038961.1